A KEGG organism pathway
Organism: Acinetobacter haemolyticus (Prokaryotes > Bacteria > other Gammaproteobacteria > Acinetobacter)
Projected from a reference pathway through KEGG orthologs, so not all of it need apply to this organism.

Reactions
* Geraniol => Geranial. Geraniol + NADP+ <=> Geranial + NADPH + H+ (R03581, EC 1.1.1.183). Catalysed by alcohol/geraniol dehydrogenase (NADP+): AHTJS_00245.
* Geranoyl-CoA => 3-(4-Methylpent-3-en-1-yl)pent-2-enedioyl-CoA. ATP + Geranoyl-CoA + HCO3- <=> ADP + Orthophosphate + 3-(4-Methylpent-3-en-1-yl)pent-2-enedioyl-CoA (R03494, EC 6.4.1.5). Catalysed by geranyl-CoA carboxylase alpha subunit: AHTJS_02685; geranyl-CoA carboxylase beta subunit: AHTJS_02670.
* 3-(4-Methylpent-3-en-1-yl)pent-2-enedioyl-CoA => 3-Hydroxy-3-(4-methylpent-3-en-1-yl)glutaryl-CoA. 3-Hydroxy-3-(4-methylpent-3-en-1-yl)glutaryl-CoA <=> 3-(4-Methylpent-3-en-1-yl)pent-2-enedioyl-CoA + H2O (R03493, EC 4.2.1.57). Catalysed by isohexenylglutaconyl-CoA hydratase: AHTJS_02680.
* 3-Hydroxy-3-(4-methylpent-3-en-1-yl)glutaryl-CoA => 7-Methyl-3-oxo-6-octenoyl-CoA. 3-Hydroxy-3-(4-methylpent-3-en-1-yl)glutaryl-CoA <=> 7-Methyl-3-oxo-6-octenoyl-CoA + Acetate (R08090, EC 4.1.3.4). Catalysed by hydroxymethylglutaryl-CoA lyase: AHTJS_07980.
* 7-Methyl-3-oxo-6-octenoyl-CoA => 5-Methylhex-4-enoyl-CoA. 7-Methyl-3-oxo-6-octenoyl-CoA + CoA <=> 5-Methylhex-4-enoyl-CoA + Acetyl-CoA (R08091, EC 2.3.1.16). Catalysed by acetyl-CoA acyltransferase: fadA (AHTJS_14955).
* (2E)-5-Methylhexa-2,4-dienoyl-CoA => 3-Hydroxy-5-methylhex-4-enoyl-CoA. (2E)-5-Methylhexa-2,4-dienoyl-CoA + H2O <=> 3-Hydroxy-5-methylhex-4-enoyl-CoA (R08093, EC 4.2.1.17). Catalysed by enoyl-CoA hydratase: AHTJS_16230; 3-hydroxyacyl-CoA dehydrogenase / enoyl-CoA hydratase / 3-hydroxybutyryl-CoA epimerase: AHTJS_03190; 3-hydroxyacyl-CoA dehydrogenase / enoyl-CoA hydratase / 3-hydroxybutyryl-CoA epimerase / enoyl-CoA isomerase: AHTJS_14950.
* 3-Hydroxy-5-methylhex-4-enoyl-CoA => 5-Methyl-3-oxo-4-hexenoyl-CoA. 3-Hydroxy-5-methylhex-4-enoyl-CoA + NAD+ <=> 5-Methyl-3-oxo-4-hexenoyl-CoA + NADH + H+ (R08094, EC 1.1.1.35). Catalysed by 3-hydroxyacyl-CoA dehydrogenase / enoyl-CoA hydratase / 3-hydroxybutyryl-CoA epimerase: AHTJS_03190; 3-hydroxyacyl-CoA dehydrogenase / enoyl-CoA hydratase / 3-hydroxybutyryl-CoA epimerase / enoyl-CoA isomerase: AHTJS_14950.
* 5-Methyl-3-oxo-4-hexenoyl-CoA => 3-Methylcrotonyl-CoA. 5-Methyl-3-oxo-4-hexenoyl-CoA + CoA <=> 3-Methylcrotonyl-CoA + Acetyl-CoA (R08095, EC 2.3.1.16). Catalysed by acetyl-CoA acyltransferase: fadA.
* cis-2-Methyl-5-isopropylhexa-2,5-dienoyl-CoA => 3-Hydroxy-2,6-dimethyl-5-methylene-heptanoyl-CoA. cis-2-Methyl-5-isopropylhexa-2,5-dienoyl-CoA + H2O <=> 3-Hydroxy-2,6-dimethyl-5-methylene-heptanoyl-CoA (R06411, EC 4.2.1.17). Catalysed by enoyl-CoA hydratase: AHTJS_16230; 3-hydroxyacyl-CoA dehydrogenase / enoyl-CoA hydratase / 3-hydroxybutyryl-CoA epimerase: AHTJS_03190; 3-hydroxyacyl-CoA dehydrogenase / enoyl-CoA hydratase / 3-hydroxybutyryl-CoA epimerase / enoyl-CoA isomerase: AHTJS_14950.
* trans-2-Methyl-5-isopropylhexa-2,5-dienoyl-CoA => 3-Hydroxy-2,6-dimethyl-5-methylene-heptanoyl-CoA. trans-2-Methyl-5-isopropylhexa-2,5-dienoyl-CoA + H2O <=> 3-Hydroxy-2,6-dimethyl-5-methylene-heptanoyl-CoA (R06412, EC 4.2.1.17). Catalysed by enoyl-CoA hydratase: AHTJS_16230; 3-hydroxyacyl-CoA dehydrogenase / enoyl-CoA hydratase / 3-hydroxybutyryl-CoA epimerase: AHTJS_03190; 3-hydroxyacyl-CoA dehydrogenase / enoyl-CoA hydratase / 3-hydroxybutyryl-CoA epimerase / enoyl-CoA isomerase: AHTJS_14950.
* Nerol => cis-Citral. Nerol + NADP+ <=> cis-Citral + NADPH + H+ (R08083, EC 1.1.1.183). Catalysed by alcohol/geraniol dehydrogenase (NADP+): AHTJS_00245.
* Links (R)-(+)-Citronellal and Citronellate. (R)-(+)-Citronellal + NAD+ + H2O <=> Citronellate + NADH + H+ (R08087, EC 1.2.1.-). Catalysed by citronellol/citronellal dehydrogenase: AHTJS_02665; citronellol/citronellal dehydrogenase: AHTJS_06345.
* Citronellate => Citronellyl-CoA. Citronellate + CoA + ATP <=> Citronellyl-CoA + AMP + Diphosphate (R08088, EC 6.2.1.-). Catalysed by citronellyl-CoA synthetase: AHTJS_14420.
* Citronellyl-CoA => Geranoyl-CoA. Citronellyl-CoA + Acceptor <=> Geranoyl-CoA + Reduced acceptor (R08089, EC 1.3.99.-). Catalysed by citronellyl-CoA dehydrogenase: AHTJS_02675.
* Links (S)-(-)-Citronellal and Citronellate. (S)-(-)-Citronellal + NAD+ + H2O <=> Citronellate + NADH + H+ (R08096, EC 1.2.1.-). Catalysed by citronellol/citronellal dehydrogenase: AHTJS_02665; citronellol/citronellal dehydrogenase: AHTJS_06345.
* Links beta-Citronellol and (R)-(+)-Citronellal. beta-Citronellol + NAD+ <=> (R)-(+)-Citronellal + NADH + H+ (R10125, EC 1.1.1.-). Catalysed by citronellol/citronellal dehydrogenase: AHTJS_02665; citronellol/citronellal dehydrogenase: AHTJS_06345.
* Links (-)-Citronellol and (S)-(-)-Citronellal. (-)-Citronellol + NAD+ <=> (S)-(-)-Citronellal + NADH + H+ (R10126, EC 1.1.1.-). Catalysed by citronellol/citronellal dehydrogenase: AHTJS_02665; citronellol/citronellal dehydrogenase: AHTJS_06345.

The pathway described above: Pinene, camphor and geraniol degradation - Acinetobacter haemolyticus
KEGG pathway ahl00907
Class: Metabolism > Metabolism of terpenoids and polyketides
